Protein glycosylation in Ephemerocybe angulata

Class: Protein modification. Proteins placed by automatic annotation (unreviewed entries).

Member: UDP-N-acetylglucosamine--dolichyl-phosphate N-acetylglucosaminephosphotransferase (EC 2.7.8.15). Genes: D9611_008778 (A0A8H5CBX1), DFP72DRAFT_891196 (A0A8H6I3W8)
  a di-trans,poly-cis-dolichyl phosphate + UDP-N-acetyl-alpha-D-glucosamine = an N-acetyl-alpha-D-glucosaminyl-diphospho-di-trans,poly-cis-dolichol + UMP [RHEA:13289]
Member: dolichyl-phosphate-mannose--protein mannosyltransferase (EC 2.4.1.109). Genes: D9611_003049 (A0A8H5FHW9), DFP72DRAFT_1180411 (A0A8H6H6V3), DFP72DRAFT_861988 (A0A8H6H8L5), DFP72DRAFT_1035132 (A0A8H6HIL4), DFP72DRAFT_1174605 (A0A8H6HJU5), DFP72DRAFT_1147428 (A0A8H6HJV4), DFP72DRAFT_992470 (A0A8H6HKC5), DFP72DRAFT_1049979 (A0A8H6HL22), DFP72DRAFT_1072196 (A0A8H6HNX2), DFP72DRAFT_910156 (A0A8H6HNY4), DFP72DRAFT_851604 (A0A8H6HQD8), DFP72DRAFT_900493 (A0A8H6HVT4), DFP72DRAFT_1029911 (A0A8H6IG43), DFP72DRAFT_1163549 (A0A8H6IG65)
  a di-trans,poly-cis-dolichyl beta-D-mannosyl phosphate + L-seryl-[protein] = 3-O-(alpha-D-mannosyl)-L-seryl-[protein] + a di-trans,poly-cis-dolichyl phosphate + H(+) [RHEA:17377]
  a di-trans,poly-cis-dolichyl beta-D-mannosyl phosphate + L-threonyl-[protein] = 3-O-(alpha-D-mannosyl)-L-threonyl-[protein] + a di-trans,poly-cis-dolichyl phosphate + H(+) [RHEA:53396]
Member: dolichyl-phosphate beta-D-mannosyltransferase (EC 2.4.1.83). Genes: DFP72DRAFT_940491 (A0A8H6H9N3), DFP72DRAFT_864932 (A0A8H6IHU4)
  a di-trans,poly-cis-dolichyl phosphate + GDP-alpha-D-mannose = a di-trans,poly-cis-dolichyl beta-D-mannosyl phosphate + GDP [RHEA:21184]
Member: dolichyl-diphosphooligosaccharide--protein glycotransferase (EC 2.4.99.18). Genes: D9611_012721 (A0A8H5B9B2), DFP72DRAFT_409547 (A0A8H6HWG6), DFP72DRAFT_632721 (A0A8H6ME82)
  a di-trans,poly-cis-dolichyl diphosphooligosaccharide + L-asparaginyl-[protein] = N(4)-(oligosaccharide-(1->4)-N-acetyl-beta-D-glucosaminyl-(1->4)-N-acetyl-beta-D-glucosaminyl)-L-asparaginyl-[protein] + a di-trans,poly-cis-dolichyl diphosphate + H(+) [RHEA:22980]
Member: GDP-Man:Man1GlcNAc2-PP-dolichol alpha-1,3-mannosyltransferase (EC 2.4.1.132); GDP-Man:Man2GlcNAc2-PP-dolichol alpha-1,6-mannosyltransferase (EC 2.4.1.257). Genes: DFP72DRAFT_888348 (A0A8H6I3L1), DFP72DRAFT_887760 (A0A8H6I4T8)
  a beta-D-Man-(1->4)-beta-D-GlcNAc-(1->4)-alpha-D-GlcNAc-diphospho-di-trans,poly-cis-dolichol + GDP-alpha-D-mannose = an alpha-D-Man-(1->3)-beta-D-Man-(1->4)-beta-D-GlcNAc-(1->4)-alpha-D-GlcNAc-diphospho-di-trans,poly-cis-dolichol + GDP + H(+) [RHEA:29515]
  an alpha-D-Man-(1->3)-beta-D-Man-(1->4)-beta-D-GlcNAc-(1->4)-alpha-D-GlcNAc-diphospho-di-trans,poly-cis-dolichol + GDP-alpha-D-mannose = an alpha-D-Man-(1->3)-[alpha-D-Man-(1->6)]-beta-D-Man-(1->4)-beta-D-GlcNAc-(1->4)-alpha-D-GlcNAc-diphospho-di-trans,poly-cis-dolichol + GDP + H(+) [RHEA:29519]
Member: GDP-Man:Man3GlcNAc2-PP-dolichol alpha-1,2-mannosyltransferase (EC 2.4.1.131). Genes: D9611_011048 (A0A8H5BAX0), DFP72DRAFT_303041 (A0A8H6HZI9)
  an alpha-D-Man-(1->3)-[alpha-D-Man-(1->6)]-beta-D-Man-(1->4)-beta-D-GlcNAc-(1->4)-alpha-D-GlcNAc-diphospho-di-trans,poly-cis-dolichol + 2 GDP-alpha-D-mannose = an alpha-D-Man-(1->2)-alpha-D-Man-(1->2)-alpha-D-Man-(1->3)-[alpha-D-Man-(1->6)]-beta-D-Man-(1->4)-beta-D-GlcNAc-(1->4)-alpha-D-GlcNAc-diphospho-di-trans,poly-cis-dolichol + 2 GDP + 2 H(+) [RHEA:29523]
Member: dolichyl-P-Man:Man5GlcNAc2-PP-dolichol alpha-1,3-mannosyltransferase (EC 2.4.1.258). Genes: D9611_004241 (A0A8H5F608), DFP72DRAFT_799282 (A0A8H6IFM5)
  an alpha-D-Man-(1->2)-alpha-D-Man-(1->2)-alpha-D-Man-(1->3)-[alpha-D-Man-(1->6)]-beta-D-Man-(1->4)-beta-D-GlcNAc-(1->4)-alpha-D-GlcNAc-diphospho-di-trans,poly-cis-dolichol + a di-trans,poly-cis-dolichyl beta-D-mannosyl phosphate = an alpha-D-Man-(1->2)-alpha-D-Man-(1->2)-alpha-D-Man-(1->3)-[alpha-D-Man-(1->3)-alpha-D-Man-(1->6)]-beta-D-Man-(1->4)-beta-D-GlcNAc-(1->4)-alpha-D-GlcNAc-diphospho-di-trans,poly-cis-dolichol + a di-trans,poly-cis-dolichyl phosphate + H(+) [RHEA:29527]
Member: dolichyl-P-Man:Man7GlcNAc2-PP-dolichol alpha-1,6-mannosyltransferase (EC 2.4.1.260). Genes: D9611_002046 (A0A8H5CKC9), DFP72DRAFT_340155 (A0A8H6HY56)
  an alpha-D-Man-(1->2)-alpha-D-Man-(1->2)-alpha-D-Man-(1->3)-[alpha-D-Man-(1->2)-alpha-D-Man-(1->3)-alpha-D-Man-(1->6)]-beta-D-Man-(1->4)-beta-D-GlcNAc-(1->4)-alpha-D-GlcNAc-diphospho-di-trans,poly-cis-dolichol + a di-trans,poly-cis-dolichyl beta-D-mannosyl phosphate = an alpha-D-Man-(1->2)-alpha-D-Man-(1->2)-alpha-D-Man-(1->3)-[alpha-D-Man-(1->2)-alpha-D-Man-(1->3)-[alpha-D-Man-(1->6)]-alpha-D-Man-(1->6)]-beta-D-Man-(1->4)-beta-D-GlcNAc-(1->4)-alpha-D-GlcNAc-diphospho-di-trans,poly-cis-dolichol + a di-trans,poly-cis-dolichyl phosphate + H(+) [RHEA:29535]
Member: dolichyl-P-Glc:Glc1Man9GlcNAc2-PP-dolichol alpha-1,3-glucosyltransferase (EC 2.4.1.265). Genes: D9611_002180 (A0A8H5FE83), DFP72DRAFT_876760 (A0A8H6IE73)
  an alpha-D-Glc-(1->3)-alpha-D-Man-(1->2)-alpha-D-Man-(1->2)-alpha-D-Man-(1->3)-[alpha-D-Man-(1->2)-alpha-D-Man-(1->3)-[alpha-D-Man-(1->2)-alpha-D-Man-(1->6)]-alpha-D-Man-(1->6)]-beta-D-Man-(1->4)-beta-D-GlcNAc-(1->4)-alpha-D-GlcNAc-diphospho-di-trans,poly-cis-dolichol + a di-trans,poly-cis-dolichyl beta-D-glucosyl phosphate = an alpha-D-Glc-(1->3)-alpha-D-Glc-(1->3)-alpha-D-Man-(1->2)-alpha-D-Man-(1->2)-alpha-D-Man-(1->3)-[alpha-D-Man-(1->2)-alpha-D-Man-(1->3)-[alpha-D-Man-(1->2)-alpha-D-Man-(1->6)]-alpha-D-Man-(1->6)]-beta-D-Man-(1->4)-beta-D-GlcNAc-(1->4)-alpha-D-GlcNAc-diphospho-di-trans,poly-cis-dolichol + a di-trans,poly-cis-dolichyl phosphate + H(+) [RHEA:31307]
Member: ditrans,polycis-polyprenyl diphosphate synthase [(2E,6E)-farnesyl diphosphate specific] (EC 2.5.1.87). Genes: D9611_003172 (A0A8H5FHN4), DFP72DRAFT_865830 (A0A8H6II88)
  n isopentenyl diphosphate + (2E,6E)-farnesyl diphosphate = a di-trans,poly-cis-polyprenyl diphosphate + n diphosphate [RHEA:53008]
Member: dolichyl-phosphate-mannose--protein mannosyltransferase (EC 2.4.1.109). Genes: D9611_009308 (A0A8H5BGX3), D9611_008331 (A0A8H5BIS4), D9611_014639 (A0A8H5BRP4), D9611_008333 (A0A8H5F515), D9611_014272 (A0A8H5F9X4), DFP72DRAFT_859360 (A0A8H6H9Y8), DFP72DRAFT_993648 (A0A8H6HB42), DFP72DRAFT_1147409 (A0A8H6HIN3), DFP72DRAFT_1074990 (A0A8H6HJW8), DFP72DRAFT_851608 (A0A8H6HPV7), DFP72DRAFT_910069 (A0A8H6HQH7), DFP72DRAFT_991596 (A0A8H6HRK5), DFP72DRAFT_879437 (A0A8H6IC83), DFP72DRAFT_1029910 (A0A8H6IFS9), DFP72DRAFT_1172809 (A0A8H6M133)
  a di-trans,poly-cis-dolichyl beta-D-mannosyl phosphate + L-threonyl-[protein] = 3-O-(alpha-D-mannosyl)-L-threonyl-[protein] + a di-trans,poly-cis-dolichyl phosphate + H(+) [RHEA:53396]
  a di-trans,poly-cis-dolichyl beta-D-mannosyl phosphate + L-seryl-[protein] = 3-O-(alpha-D-mannosyl)-L-seryl-[protein] + a di-trans,poly-cis-dolichyl phosphate + H(+) [RHEA:17377]
Other members. Genes: D9611_005628 (A0A8H5BHD9), D9611_004139 (A0A8H5BKB5), D9611_014640 (A0A8H5BSL6), D9611_010525 (A0A8H5BV57), D9611_010543 (A0A8H5BVR0), D9611_007677 (A0A8H5BZ01), D9611_010999 (A0A8H5F1I8), D9611_008023 (A0A8H5FCZ4), D9611_002351 (A0A8H5FDS9), DFP72DRAFT_1180409 (A0A8H6H8K1), DFP72DRAFT_929969 (A0A8H6HE51), DFP72DRAFT_1147275 (A0A8H6HJT0), DFP72DRAFT_914686 (A0A8H6HNW7), DFP72DRAFT_902676 (A0A8H6HUY5), DFP72DRAFT_1170937 (A0A8H6HVC9), DFP72DRAFT_1124387 (A0A8H6HZL8), DFP72DRAFT_885447 (A0A8H6I614), DFP72DRAFT_1167528 (A0A8H6I6C6), DFP72DRAFT_880785 (A0A8H6IA29), DFP72DRAFT_882459 (A0A8H6IAZ2), DFP72DRAFT_1001544 (A0A8H6IC93), DFP72DRAFT_998234 (A0A8H6IFF5), DFP72DRAFT_871144 (A0A8H6II50), DFP72DRAFT_28327 (A0A8H6IL61), DFP72DRAFT_895228 (A0A8H6M7G3), DFP72DRAFT_1030470 (A0A8H6MEA0), DFP72DRAFT_1107908 (A0A8H6MG94)
